Organism: Vibrio gazogenes DSM 21264 = NBRC 103151. Proteins placed by automatic annotation (unreviewed entries).

Sub-pathway: 5-phospho-alpha-D-ribose 1-diphosphate from D-ribose 5-phosphate (route I)
Step 1 of 1: ribose-phosphate diphosphokinase (EC 2.7.6.1). Genes: prs (SAMN02745781_01055, A0A1M4XHP9)
  D-ribose 5-phosphate + ATP = 5-phospho-alpha-D-ribose 1-diphosphate + AMP + H(+) [RHEA:15609]

Pathway: 5-phospho-alpha-D-ribose 1-diphosphate biosynthesis (metabolic intermediate biosynthesis) in Vibrio gazogenes DSM 21264 = NBRC 103151.
